Organism: Oribacterium parvum ACB1. Proteins placed by automatic annotation (unreviewed entries).

Sub-pathway: XMP from IMP
Step 1 of 1: IMP dehydrogenase (EC 1.1.1.205). Genes: guaB (HMPREF9625_01843, G9WKD6)
  IMP + NAD(+) + H2O = XMP + NADH + H(+) [RHEA:11708]

Pathway: XMP biosynthesis via de novo pathway (purine metabolism) in Oribacterium parvum ACB1.
